Organism: Setaria viridis
Source: MapMan bin assignment (PLAZA 5.0)

Genes assigned to this bin (1):
- LOC117844349 (probable 1-acylglycerol-3-phosphate O-acyltransferase)

MapMan bin: Lipid metabolism > glycerolipid biosynthesis > cardiolipin > cardiolipin deacylase
Identifier: 5.2.8.2
Parent bin: Lipid metabolism > glycerolipid biosynthesis > cardiolipin
